Organism: Lancefieldella parvula DSM 20469, genome GCF_000024225.1 (Actinomycetota); 2 of 8 orthologous groups of one pathway present.

- UbiE, Ubiquinone/menaquinone biosynthesis C-methylase UbiE/MenG (COG2226): APAR_RS02885 (WP_012808648.1, 180 aa), APAR_RS03835 (WP_012808830.1, 248 aa), APAR_RS03845 (WP_012808832.1, 254 aa), APAR_RS03905 (WP_012808844.1, 253 aa), APAR_RS03920 (WP_012808847.1, 198 aa), APAR_RS06500 (WP_012809349.1, 263 aa)
- BirA2, Biotin-protein ligase (COG0340; EC 6.3.4.15): APAR_RS00585 (WP_012808208.1, 236 aa)
Not found in this genome: CypX (COG2124), BioW (COG1424), BioF (COG0156), BioA (COG0161), BioD (COG0132), BioB (COG0502)

Pathway or system: Biotin biosynthesis.
